EMBL GEMs Pusillimonas noertemannii BS8: Membrane Metabolism
Organism: Pusillimonas noertemannii BS8
10 reactions and 1 gene.
The model file names no subsystems; reactions are grouped by the subsystem or pathway that their identifiers have in BiGG, VMH, KEGG or MetaCyc, so a group may be only a fragment of its pathway.

1. FASm220
   3 H+ + (S)-Methylmalonyl-CoA + 2 NADPH + Arachidic acid => CO2 + CoA + H2O + 2 NADP+ + Methyl behenic acid  (cytosol)
   Genes: WP_017524588.1

2. FASm240
   3 H+ + (S)-Methylmalonyl-CoA + 2 NADPH + Methyl behenic acid => CO2 + CoA + H2O + 2 NADP+ + Dimethyl lignoceric acid  (cytosol)
   Genes: WP_017524588.1

3. FASm260
   3 H+ + (S)-Methylmalonyl-CoA + 2 NADPH + Dimethyl lignoceric acid => CO2 + CoA + H2O + 2 NADP+ + Tri-methyl hexacosanoate  (cytosol)
   Genes: WP_017524588.1

4. FASm280
   3 H+ + (S)-Methylmalonyl-CoA + 2 NADPH + Tri-methyl hexacosanoate => CO2 + CoA + H2O + 2 NADP+ + Tetra-methyl octacosanoate  (cytosol)
   Genes: WP_017524588.1

5. PDIMAS
   2 H+ + 2 Tetra-methyl octacosanoate + Phthiocerol A => 2 H2O + Phthiocerol dimycocerosate A (Mtb)  (cytosol)

6. GGLUCT2
   5 L Glutamyl L alanine => L-Alanine + 5-Oxoproline  (cytosol)

7. PREPTHS
   14 H+ + 2 Malonyl-CoA + 2 (S)-Methylmalonyl-CoA + 10 NADPH + Eicosanoyl-ACP (n-C20:0) => 2 CO2 + 4 CoA + 5 H2O + 10 NADP+ + Phthiocerol precursor bound ACP  (cytosol)

8. PREPHACPH
   H2O + Phthiocerol precursor bound ACP => Acyl carrier protein + H+ + Phthiocerol precursor  (cytosol)

9. PHTHDLS
   H+ + Phthiocerol precursor => CO2 + Phthiodolone  (cytosol)

10. PHTHS
   S-Adenosyl-L-methionine + NADPH + Phthiodolone => S-Adenosyl-L-homocysteine + NADP+ + Phthiocerol A  (cytosol)